Non-homologous end-joining - Arabidopsis lyrata (lyrate rockcress)
KEGG pathway aly03450
Organism: Arabidopsis lyrata (lyrate rockcress) (Eukaryotes > Plants > Eudicots > Mustard family)
Projected from a reference pathway through KEGG orthologs, so not all of it need apply to this organism.
Only part of this genome's gene assignments is listed here.
Class: Genetic Information Processing > Replication and repair

Genes
9325878: DNA polymerase lambda [K03512; EC 2.7.7.7, 4.2.99.-]
9328770: DNA polymerase lambda [K03512; EC 2.7.7.7, 4.2.99.-]
9308296: flap endonuclease-1 [K04799; EC 3.1.-.-]
9300579: DNA ligase 4 [K10777; EC 6.5.1.1]
9302110: double-strand break repair protein MRE11 [K10865]
9315424: DNA repair protein RAD50 [K10866; EC 3.6.-.-]
9326258: ATP-dependent DNA helicase 2 subunit 1 [K10884]
9330154: ATP-dependent DNA helicase 2 subunit 2 [K10885]
9319466: DNA-repair protein XRCC4 [K10886]
